Organism: Lupinus albus
Source: MapMan bin assignment (PLAZA 5.0)

Genes assigned to this bin (1):
- Lalb_Chr16g0391581

MapMan bin: Cell cycle organisation > DNA replication > telomere replication > telomere integrity maintenance complex > component TEN1
Identifier: 13.2.5.2.2
Parent bin: Cell cycle organisation > DNA replication > telomere replication > telomere integrity maintenance complex
